One subsystem of AGORA2 Coprococcus comes ERR1022382, a genome-scale metabolic model of Coprococcus comes ERR1022382, version 2.01: 4 reactions and 5 genes.

reaction | equation | compartment | EC | gene rule | PMID
Oxaloacetate Decarboxylase | H+ + Oxaloacetate -> CO2 + Pyruvate | cytosol | 1.1.1.38, 1.1.1.40, 4.1.1.-, 4.1.1.3 | (ERR1022382.contigs.RAST.CDS.1263 or ERR1022382.contigs.RAST.CDS.1261) or ERR1022382.contigs.RAST.CDS.1262 | -
ATP:(R)-Glycerate 3-Phosphotransferase Ec:2.7.1.31 | ATP + D-glycerate -> 3-Phospho-D-glycerate + ADP + H+ | cytosol | 2.7.1.31 | ERR1022382.contigs.RAST.CDS.2182 | -
Isocitrate:NADP+ Oxidoreductase (Decarboxylating) Ec:1.1.1.42 | Isocitrate + NADP+ <-> oxalatosuccinate(3-) + H+ + NADPH | cytosol | 1.1.1.42 | ERR1022382.contigs.RAST.CDS.1730 | -
Oxalosuccinate:NADP+ Oxidoreductase (Decarboxylating) Ec:1.1.1.42 | oxalatosuccinate(3-) + H+ -> 2-Oxoglutarate + CO2 | cytosol | 1.1.1.42 | ERR1022382.contigs.RAST.CDS.1730 | -

Subsystem: Unassigned